Organism: Manihot esculenta
Source: MapMan bin assignment (MapMan store resource 540)

Genes assigned to this bin (1):
- LOC110623139 (alpha-L-arabinofuranosidase 1)

MapMan bin: Cell wall organisation > pectin > rhamnogalacturonan I > modification and degradation > alpha-L-arabinofuranosidase activities > bifunctional alpha-L-arabinofuranosidase and beta-D-xylosidase (ASD)
Identifier: 21.3.2.2.4.1
Parent bin: Cell wall organisation > pectin > rhamnogalacturonan I > modification and degradation > alpha-L-arabinofuranosidase activities
